PpGpp biosynthesis in Limosilactobacillus reuteri subsp. reuteri

Class: Purine metabolism. Proteins placed by automatic annotation (unreviewed entries).

Sub-pathway: ppGpp from GTP
Step 1 of 2: GTP diphosphokinase (EC 2.7.6.5). Genes: Lreu_0721 (A5VJG1)
  GTP + ATP = guanosine 3'-diphosphate 5'-triphosphate + AMP [RHEA:22088]

Not placed at a step:
Other members. Genes: Lreu_0572 (A5VJ16)
